MapMan bin: Lipid metabolism > fatty acid biosynthesis > endoplasmic reticulum-localized fatty acid elongase (FAE) system > fatty acid elongation complex > 3-ketoacyl-CoA reductase (KCR)
Species: Zoysia japonica ssp. nagirizaki
Database: MapMan bin assignment (PLAZA 5.0)
Identifier: 5.1.6.1.1
Parent bin: Lipid metabolism > fatty acid biosynthesis > endoplasmic reticulum-localized fatty acid elongase (FAE) system > fatty acid elongation complex

Genes assigned to this bin (8):
Zjn_sc00017.1.g01170.1.sm.mkhc, Zjn_sc00037.1.g02410.1.am.mkhc, Zjn_sc00052.1.g00620.1.sm.mk, Zjn_sc00056.1.g00710.1.am.mkhc, Zjn_sc00093.1.g01640.1.sm.mk, Zjn_sc00093.1.g01650.1.sm.mk, Zjn_sc00161.1.g00260.1.am.mk, Zjn_sc00161.1.g00280.1.sm.mk
